L-cysteine biosynthesis in Arcticibacter tournemirensis

Class: Amino-acid biosynthesis. Proteins placed by automatic annotation (unreviewed entries).

Sub-pathway: L-cysteine from L-serine
Step 2 of 2: cysteine synthase (EC 2.5.1.47). Genes: cysM (F1649_13260, A0A4Q0MDJ4)
  O-acetyl-L-serine + hydrogen sulfide = L-cysteine + acetate [RHEA:14829]
